Glycine biosynthesis in Flavobacterium indicum GPTSA100-9 = DSM 17447

Class: Amino-acid biosynthesis. Proteins placed by automatic annotation (unreviewed entries).

Sub-pathway: glycine from L-serine
Step 1 of 1: glycine hydroxymethyltransferase (EC 2.1.2.1). Genes: glyA (KQS_05670, H8XVC8)
  (6R)-5,10-methylene-5,6,7,8-tetrahydrofolate + glycine + H2O = (6S)-5,6,7,8-tetrahydrofolate + L-serine [RHEA:15481]
